Pathway: Pentose phosphate pathway - Pseudorhizobium banfieldiae
KEGG pathway rht00030
Organism: Pseudorhizobium banfieldiae (Prokaryotes > Bacteria > Alphaproteobacteria > Pseudorhizobium)
Genes are placed on KEGG's reference pathway by orthology. The organism may not use every step.
Class: Metabolism > Carbohydrate metabolism

The pentose phosphate pathway is a process of glucose turnover that produces NADPH as reducing equivalents and pentoses as essential parts of nucleotides. There are two different phases in the pathway. One is irreversible oxidative phase in which glucose-6P is converted to ribulose-5P by oxidative decarboxylation, and NADPH is generated. The other is reversible non-oxidative phase in which phosphorylated sugars are interconverted to generate xylulose-5P, ribulose-5P, and ribose-5P. Phosphoribosyl pyrophosphate (PRPP) formed from ribose-5P is an activated compound used in the biosynthesis of histidine and purine/pyrimidine nucleotides. This pathway map also shows the Entner-Doudoroff pathway where 6-P-gluconate is dehydrated and then cleaved into pyruvate and glyceraldehyde-3P.

## Pentose phosphate pathway (Pentose phosphate cycle) (module M00004, complete in this genome)
Step 1: beta-D-Glucose 6-phosphate => D-Glucono-1,5-lactone 6-phosphate. beta-D-Glucose 6-phosphate + NADP+ <=> D-Glucono-1,5-lactone 6-phosphate + NADPH + H+ (R02736, EC 1.1.1.363, 1.1.1.49). Catalysed by glucose-6-phosphate 1-dehydrogenase: zwf (NT26_0264). Alternatively: beta-D-Glucose 6-phosphate + NAD+ <=> D-Glucono-1,5-lactone 6-phosphate + NADH + H+ (R10907, EC 1.1.1.363). Catalysed by glucose-6-phosphate 1-dehydrogenase: zwf.
Step 2: D-Glucono-1,5-lactone 6-phosphate => 6-Phospho-D-gluconate. D-Glucono-1,5-lactone 6-phosphate + H2O <=> 6-Phospho-D-gluconate (R02035, EC 3.1.1.31). Catalysed by 6-phosphogluconolactonase: pgl (NT26_0263).
Step 3: 6-Phospho-D-gluconate => D-Ribulose 5-phosphate. 6-Phospho-D-gluconate + NADP+ <=> D-Ribulose 5-phosphate + CO2 + NADPH + H+ (R01528, EC 1.1.1.44). Catalysed by 6-phosphogluconate dehydrogenase: gntZ (NT26_1964). Alternatively: 6-Phospho-D-gluconate + NAD+ <=> D-Ribulose 5-phosphate + CO2 + NADH + H+ (R10221, EC 1.1.1.343). Catalysed by 6-phosphogluconate dehydrogenase: gntZ.
Step 4: D-Ribulose 5-phosphate <=> D-Xylulose 5-phosphate (R01529, EC 5.1.3.1). Catalysed by ribulose-phosphate 3-epimerase: cbbE (NT26_0667), cbbE (NT26_1874).
Step 5: From the product of step 3: D-Ribulose 5-phosphate <=> D-Ribose 5-phosphate. D-Ribose 5-phosphate <=> D-Ribulose 5-phosphate (R01056, EC 5.3.1.6). Catalysed by ribose 5-phosphate isomerase A: rpiA (NT26_1908).
Step 6: D-Ribose 5-phosphate + D-Xylulose 5-phosphate <=> Sedoheptulose 7-phosphate + D-Glyceraldehyde 3-phosphate. Sedoheptulose 7-phosphate + D-Glyceraldehyde 3-phosphate <=> D-Ribose 5-phosphate + D-Xylulose 5-phosphate (R01641, EC 2.2.1.1). Catalysed by transketolase: cbbT (NT26_0672), cbbT (NT26_2684).
Step 7: Sedoheptulose 7-phosphate + D-Glyceraldehyde 3-phosphate <=> D-Erythrose 4-phosphate + D-Fructose 6-phosphate (R08575, EC 2.2.1.2). Catalysed by transaldolase: tal (NT26_2837).
Step 8: D-Erythrose 4-phosphate + D-Xylulose 5-phosphate <=> D-Fructose 6-phosphate + D-Glyceraldehyde 3-phosphate. D-Fructose 6-phosphate + D-Glyceraldehyde 3-phosphate <=> D-Erythrose 4-phosphate + D-Xylulose 5-phosphate (R01067, EC 2.2.1.1). Catalysed by transketolase: cbbT.
Step 9: D-Fructose 6-phosphate <=> alpha-D-Glucose 6-phosphate. alpha-D-Glucose 6-phosphate <=> D-Fructose 6-phosphate (R13199, EC 5.3.1.9). Catalysed by glucose-6-phosphate isomerase: pgi (NT26_0063).
Step 10: alpha-D-Glucose 6-phosphate <=> beta-D-Glucose 6-phosphate (R02739, EC 5.3.1.9). Catalysed by glucose-6-phosphate isomerase: pgi.

## Entner-Doudoroff pathway, glucose-6P => glyceraldehyde-3P + pyruvate (module M00008, complete in this genome)
Step 1: beta-D-Glucose 6-phosphate => D-Glucono-1,5-lactone 6-phosphate. Reaction R02736 (zwf), as in step 1 of module M00004.
Step 2: D-Glucono-1,5-lactone 6-phosphate => 6-Phospho-D-gluconate. Reaction R02035 (pgl), as in step 2 of module M00004.
Step 3: 6-Phospho-D-gluconate => 2-Dehydro-3-deoxy-6-phospho-D-gluconate. 6-Phospho-D-gluconate <=> 2-Dehydro-3-deoxy-6-phospho-D-gluconate + H2O (R02036, EC 4.2.1.12). Catalysed by phosphogluconate dehydratase: edd (NT26_0262).
Step 4: 2-Dehydro-3-deoxy-6-phospho-D-gluconate <=> D-Glyceraldehyde 3-phosphate + Pyruvate (R05605, EC 4.1.2.14). Catalysed by 2-dehydro-3-deoxyphosphogluconate aldolase / (4S)-4-hydroxy-2-oxoglutarate aldolase: eda (NT26_2804).

## Formaldehyde assimilation, ribulose monophosphate pathway (module M00345, partly present)
Step 1: D-Ribulose 5-phosphate + Formaldehyde <=> D-arabino-Hex-3-ulose 6-phosphate. Reaction R05338. No gene is listed for this step.
Step 2: D-arabino-Hex-3-ulose 6-phosphate <=> D-Fructose 6-phosphate. Reaction R05339. No gene is listed for this step.
Step 3: D-Fructose 6-phosphate => D-Fructose 1,6-bisphosphate. ATP + D-Fructose 6-phosphate <=> ADP + D-Fructose 1,6-bisphosphate (R00756, EC 2.7.1.11). Catalysed by 6-phosphofructokinase 2: pfkB (NT26_3763).
Step 4: D-Fructose 1,6-bisphosphate <=> D-Glyceraldehyde 3-phosphate. D-Fructose 1,6-bisphosphate <=> Glycerone phosphate + D-Glyceraldehyde 3-phosphate (R01068, EC 4.1.2.13). Catalysed by fructose-bisphosphate aldolase, class I: NT26_2688; fructose-bisphosphate aldolase, class II: cbbA (NT26_0671).

## Further reactions
D-Ribose 5-phosphate <=> 5-Phospho-alpha-D-ribose 1-diphosphate. ATP + D-Ribose 5-phosphate <=> AMP + 5-Phospho-alpha-D-ribose 1-diphosphate (R01049, EC 2.7.6.1). Catalysed by ribose-phosphate pyrophosphokinase: prs (NT26_2325), NT26_3678.
2-Dehydro-3-deoxy-D-gluconate => 2-Dehydro-3-deoxy-6-phospho-D-gluconate. ATP + 2-Dehydro-3-deoxy-D-gluconate <=> ADP + 2-Dehydro-3-deoxy-6-phospho-D-gluconate (R01541, EC 2.7.1.45). Catalysed by 2-dehydro-3-deoxygluconokinase: kdgK (NT26_2420).
D-Fructose 6-phosphate <=> D-Fructose 1,6-bisphosphate. Diphosphate + D-Fructose 6-phosphate <=> Orthophosphate + D-Fructose 1,6-bisphosphate (R00764, EC 2.7.1.90). Catalysed by diphosphate-dependent phosphofructokinase: pfp (NT26_2164).
D-Fructose 1,6-bisphosphate => D-Fructose 6-phosphate. D-Fructose 1,6-bisphosphate + H2O <=> D-Fructose 6-phosphate + Orthophosphate (R00762, EC 3.1.3.11). Catalysed by fructose-1,6-bisphosphatase I: fbp (NT26_0674).
alpha-D-Glucose 6-phosphate <=> beta-D-Fructose 6-phosphate (R02740, EC 5.3.1.9). Catalysed by glucose-6-phosphate isomerase: pgi.
D-Gluconic acid => 6-Phospho-D-gluconate. ATP + D-Gluconic acid <=> ADP + 6-Phospho-D-gluconate (R01737, EC 2.7.1.12). Catalysed by gluconokinase: NT26_0293.
D-Glycerate => 2-Phospho-D-glycerate. D-Glycerate + ATP <=> 2-Phospho-D-glycerate + ADP (R08572, EC 2.7.1.165). Catalysed by glycerate 2-kinase: ttuD (NT26_3755).
D-Glucono-1,5-lactone => D-Gluconic acid. D-Glucono-1,5-lactone + H2O <=> D-Gluconic acid (R01519, EC 3.1.1.17). Catalysed by gluconolactonase: NT26_3230.
D-Ribose <=> D-Ribose 5-phosphate. ATP + D-Ribose <=> ADP + D-Ribose 5-phosphate (R01051, EC 2.7.1.15). Catalysed by ribokinase: rbsK (NT26_0039).
alpha-D-Ribose 1-phosphate <=> D-Ribose 5-phosphate (R01057, EC 5.4.2.2, 5.4.2.7). Catalysed by phosphoglucomutase: pgm (NT26_2754); phosphopentomutase: deoB (NT26_4175).
2-Deoxy-D-ribose 1-phosphate <=> 2-Deoxy-D-ribose 5-phosphate (R02749, EC 5.4.2.7). Catalysed by phosphopentomutase: deoB.
2-Deoxy-D-ribose 5-phosphate <=> D-Glyceraldehyde 3-phosphate. 2-Deoxy-D-ribose 5-phosphate <=> D-Glyceraldehyde 3-phosphate + Acetaldehyde (R01066, EC 4.1.2.4). Catalysed by deoxyribose-phosphate aldolase: deoC (NT26_4170).
Deoxyribose <=> 2-Deoxy-D-ribose 5-phosphate. 2-Deoxy-D-ribose 5-phosphate + ADP <=> Deoxyribose + ATP (R02750, EC 2.7.1.15). Catalysed by ribokinase: rbsK.
D-Glucose => D-Glucono-1,5-lactone. D-Glucose + Ubiquinone <=> D-Glucono-1,5-lactone + Ubiquinol (R06620, EC 1.1.5.2). Catalysed by quinoprotein glucose dehydrogenase: gcd (NT26_2894), sldAB (NT26_p10189).
D-Ribose 1,5-bisphosphate => 5-Phospho-alpha-D-ribose 1-diphosphate. D-Ribose 1,5-bisphosphate + ATP <=> 5-Phospho-alpha-D-ribose 1-diphosphate + ADP (R06836, EC 2.7.4.23). Catalysed by ribose 1,5-bisphosphokinase: phnN (NT26_4070).

## Compounds on the reference map, across all species
Pyruvate; D-Glucose; D-Fructose 6-phosphate; D-Ribose 5-phosphate; D-Glyceraldehyde 3-phosphate; 5-Phospho-alpha-D-ribose 1-diphosphate; D-Ribose; 3-Phospho-D-glycerate; D-Glucono-1,5-lactone; D-Ribulose 5-phosphate; 2-Dehydro-3-deoxy-D-gluconate; beta-D-Glucose; D-Xylulose 5-phosphate; D-Gluconic acid; D-Glycerate; D-Erythrose 4-phosphate; 6-Phospho-D-gluconate; D-Fructose 1,6-bisphosphate; D-Glyceraldehyde; alpha-D-Ribose 1-phosphate; 2-Phospho-D-glycerate; alpha-D-Glucose 6-phosphate; 2-Deoxy-D-ribose 1-phosphate; 2-Deoxy-D-ribose 5-phosphate; D-Ribose 1,5-bisphosphate; beta-D-Glucose 6-phosphate; D-Ribulose 1,5-bisphosphate; 6-Phospho-2-dehydro-D-gluconate; D-Glucono-1,5-lactone 6-phosphate; Deoxyribose; Sedoheptulose; 2-Amino-2-deoxy-D-gluconate; 2-Dehydro-3-deoxy-6-phospho-D-gluconate; Sedoheptulose 7-phosphate; D-arabino-Hex-3-ulose 6-phosphate; 2-Keto-D-gluconic acid; D-Glucosaminate-6-phosphate

## Modules complete in this genome
Glucuronate degradation, glucuronate => pyruvate + glyceraldehyde-3P (M00061)
Pentose phosphate pathway (Pentose phosphate cycle) (M00004)
PRPP biosynthesis, ribose-5P => PRPP (M00005)
Pentose phosphate pathway, oxidative phase, glucose-6P => ribulose-5P (M00006)
Pentose phosphate pathway, non-oxidative phase, fructose-6P => ribose-5P (M00007)
Entner-Doudoroff pathway, glucose-6P => glyceraldehyde-3P + pyruvate (M00008)

## Related pathways
Glycolysis / Gluconeogenesis; Pentose and glucuronate interconversions; Galactose metabolism; Purine metabolism; Pyrimidine metabolism; Histidine metabolism; Glyoxylate and dicarboxylate metabolism; Vitamin B6 metabolism
